Organism: Mus musculus (translated from human by orthology)

Regulation collected from pathway and interaction resources:
1. Binding partners, no direction known: Epm2a [HINT, Lit-BM-17; PMID 23624058, 30041081]; Fyn [DOMINO, SPIKE; PMID 17474147]; Ppp1ca [HINT, IntAct, Lit-BM-17; PMID 22321011, 28330616, 33961781, 26186194]; Ppp1cc [BioGRID, HINT, HPRD; PMID 9414128, 28330616]; Ywhag [HINT, IntAct, SPIKE; PMID 17353931, 33961781, 17145710]; Ywhaz [HINT, HuRI, IntAct, SPIKE; PMID 17353931, 32296183, 17145710]

Target: Ppp1r3d
Identifier: A2AJW4